A KEGG organism pathway
Organism: Ensifer canadensis (Prokaryotes > Bacteria > Alphaproteobacteria > Ensifer)
Derived from the reference map by orthology, which does not show that the pathway is active here.

Genes
  dnaQ (J3R84_17715): DNA polymerase III subunit epsilon [K02342; EC 2.7.7.7]
  J3R84_20580: 3'-5' exonuclease [K02342; EC 2.7.7.7]
  J3R84_21550: 3'-5' exonuclease [K02342; EC 2.7.7.7]
  J3R84_37700: 3'-5' exonuclease [K02342; EC 2.7.7.7]
  dnaE (J3R84_05100): DNA polymerase III subunit alpha [K02337; EC 2.7.7.7]
  J3R84_18630: DNA polymerase III subunit gamma/tau [K02343; EC 2.7.7.7]
  J3R84_07235: DNA polymerase III subunit delta' [K02341; EC 2.7.7.7]
  holA (J3R84_17650): DNA polymerase III subunit delta [K02340; EC 2.7.7.7]
  J3R84_04345: DNA polymerase III subunit chi [K02339; EC 2.7.7.7]
  dnaN (J3R84_19345): DNA polymerase III subunit beta [K02338; EC 2.7.7.7]
  J3R84_04225: replicative DNA helicase [K02314; EC 5.6.2.3]
  dnaG (J3R84_11970): DNA primase [K02316; EC 2.7.7.101]
  J3R84_07465: single-stranded DNA-binding protein [K03111]
  J3R84_28370: single-stranded DNA-binding protein [K03111]
  rnhA (J3R84_02820): ribonuclease HI [K03469; EC 3.1.26.4]
  J3R84_20370: ribonuclease HI [K03469; EC 3.1.26.4]
  J3R84_02415: ribonuclease HII [K03470; EC 3.1.26.4]
  polA (J3R84_18425): DNA polymerase I [K02335; EC 2.7.7.7]
  ligA (J3R84_11040): NAD-dependent DNA ligase LigA [K01972; EC 6.5.1.2]

The pathway described above: DNA replication - Ensifer canadensis
KEGG pathway ecaa03030
Class: Genetic Information Processing > Replication and repair
